L-valine biosynthesis in Priestia veravalensis

Class: Amino-acid biosynthesis. Proteins placed by automatic annotation (unreviewed entries).

Sub-pathway: L-valine from pyruvate
Step 1 of 4: acetolactate synthase (EC 2.2.1.6). Genes: AS180_07200 (A0A0V8JNE2), AS180_07195 (A0A0V8JNX0)
  2 pyruvate + H(+) = (2S)-2-acetolactate + CO2 [RHEA:25249]
Step 2 of 4: ketol-acid reductoisomerase (NADP(+)) (EC 1.1.1.86); ketol-acid reductoisomerase [NAD(P)(+)] (EC 1.1.1.383). Genes: ilvC (AS180_07205, A0A0V8JNN1)
  (2R)-2,3-dihydroxy-3-methylbutanoate + NADP(+) = (2S)-2-acetolactate + NADPH + H(+) [RHEA:22068]
  (2R,3R)-2,3-dihydroxy-3-methylpentanoate + NADP(+) = (S)-2-ethyl-2-hydroxy-3-oxobutanoate + NADPH + H(+) [RHEA:13493]
Step 3 of 4: dihydroxy-acid dehydratase (EC 4.2.1.9). Genes: ilvD (AS180_02475, A0A0V8JQX8)
  (2R)-2,3-dihydroxy-3-methylbutanoate = 3-methyl-2-oxobutanoate + H2O [RHEA:24809]
  (2R,3R)-2,3-dihydroxy-3-methylpentanoate = (S)-3-methyl-2-oxopentanoate + H2O [RHEA:27694]
Step 4 of 4: branched-chain-amino-acid transaminase (EC 2.6.1.42). Genes: AS180_02455 (A0A0V8JQY3)
  L-valine + 2-oxoglutarate = 3-methyl-2-oxobutanoate + L-glutamate [RHEA:24813]
  L-leucine + 2-oxoglutarate = 4-methyl-2-oxopentanoate + L-glutamate [RHEA:18321]
  L-isoleucine + 2-oxoglutarate = (S)-3-methyl-2-oxopentanoate + L-glutamate [RHEA:24801]
